Prupe.1G070500 targets
Prunus persica, PlantRegMap

Method: promoter motif matches that lie in conserved elements or pass the FunTFBS conservation filter

Targets with a functional binding site (FunTFBS) (140):
Prupe.3G291300 Prupe.1G033200 Prupe.4G249900 Prupe.4G062600 Prupe.2G291400 Prupe.4G150400 Prupe.6G332800 Prupe.1G305400 Prupe.1G582200 Prupe.4G181600 Prupe.4G121100 Prupe.4G267200 Prupe.6G182400 Prupe.8G221200 Prupe.3G308800 Prupe.6G018000 Prupe.6G118600 Prupe.2G224500 Prupe.7G082400 Prupe.6G248800 Prupe.1G319300 Prupe.1G216500 Prupe.4G060500 Prupe.2G258900 Prupe.1G524800
Prupe.5G241100 Prupe.4G234200 Prupe.6G092600 Prupe.4G051200 Prupe.5G238800 Prupe.4G223500 Prupe.6G153400 Prupe.4G003400 Prupe.1G086500 Prupe.2G174400 Prupe.1G472000 Prupe.8G127700 Prupe.5G209700 Prupe.3G255700 Prupe.6G286600 Prupe.8G230700 Prupe.2G198500 Prupe.2G247300 Prupe.8G075200 Prupe.8G127600 Prupe.3G044100 Prupe.7G203100 Prupe.2G131700 Prupe.4G099600 Prupe.3G093500
Prupe.3G035500 Prupe.1G528500 Prupe.6G172900 Prupe.7G042200 Prupe.3G093100 Prupe.4G012500 Prupe.8G066200 Prupe.8G148500 Prupe.5G175300 Prupe.5G110100 Prupe.5G151000 Prupe.5G184900 Prupe.6G057100 Prupe.3G113800 Prupe.2G257600 Prupe.7G221600 Prupe.3G052700 Prupe.5G218200 Prupe.8G172500 Prupe.7G133200 Prupe.4G095700 Prupe.8G180900 Prupe.8G215400 Prupe.7G240700 Prupe.6G110900
Prupe.5G106300 Prupe.6G110300 Prupe.4G202100 Prupe.7G014100 Prupe.2G321700 Prupe.5G152100 Prupe.1G097600 Prupe.8G178000 Prupe.5G178300 Prupe.4G237800 Prupe.3G103700 Prupe.3G196700 Prupe.1G027000 Prupe.6G328900 Prupe.6G145500 Prupe.7G068100 Prupe.8G127800 Prupe.7G165800 Prupe.2G046300 Prupe.2G042700 Prupe.6G266400 Prupe.2G277800 Prupe.4G233600 Prupe.2G215800 Prupe.5G000200
Prupe.6G363600 Prupe.7G120600 Prupe.4G280700 Prupe.7G063500 Prupe.6G260900 Prupe.2G308700 Prupe.1G204200 Prupe.6G004100 Prupe.8G095600 Prupe.5G244700 Prupe.1G305700 Prupe.6G009200 Prupe.1G362700 Prupe.7G232200 Prupe.6G301600 Prupe.6G241900 Prupe.5G093200 Prupe.1G499700 Prupe.3G249300 Prupe.3G060800 Prupe.1G459100 Prupe.6G029400 Prupe.1G140300 Prupe.3G008100 Prupe.7G154800
Prupe.4G048200 Prupe.7G166100 Prupe.2G023100 Prupe.3G152100 Prupe.2G111700 Prupe.5G189400 Prupe.7G001300 Prupe.6G285300 Prupe.7G042300 Prupe.6G313000 Prupe.7G174000 Prupe.1G544000 Prupe.6G193200 Prupe.4G216100 Prupe.2G147000

Targets with a motif in a conserved element (234):
Prupe.7G014500, Prupe.5G010800, Prupe.6G300300, Prupe.5G201400, Prupe.5G195100, Prupe.4G167000, Prupe.3G298500, Prupe.6G217300, Prupe.1G132700, Prupe.6G313400, Prupe.8G048700, Prupe.4G171200, Prupe.4G021400, Prupe.5G161300, Prupe.3G035600, Prupe.1G145700, Prupe.8G253300, Prupe.5G039600, Prupe.4G016100, Prupe.2G083600, Prupe.7G101500, Prupe.6G111400, Prupe.8G091900, Prupe.1G177300, Prupe.4G155400,
Prupe.5G032400, Prupe.1G553900, Prupe.2G183100, Prupe.8G197700, Prupe.I005500, Prupe.1G056900, Prupe.4G088800, Prupe.6G238300, Prupe.1G495400, Prupe.1G490600, Prupe.3G155600, Prupe.7G167000, Prupe.5G061000, Prupe.6G337300, Prupe.7G154700, Prupe.1G521000, Prupe.2G214300, Prupe.1G373300, Prupe.3G195800, Prupe.5G191900, Prupe.5G166200, Prupe.7G256100, Prupe.4G060200, Prupe.8G235100, Prupe.3G046900,
Prupe.2G321900, Prupe.3G293200, Prupe.5G128900, Prupe.4G061500, Prupe.8G270700, Prupe.1G529700, Prupe.2G062400, Prupe.7G027900, Prupe.1G555100, Prupe.7G153700, Prupe.7G115400, Prupe.5G225100, Prupe.5G098800, Prupe.4G115200, Prupe.4G021700, Prupe.4G187100, Prupe.3G223400, Prupe.1G580600, Prupe.2G220800, Prupe.1G189800, Prupe.5G064400, Prupe.7G041600, Prupe.7G109500, Prupe.7G231100, Prupe.2G010300,
Prupe.4G067300, Prupe.4G158500, Prupe.5G066400, Prupe.4G079700, Prupe.8G242200, Prupe.4G062400, Prupe.2G252700, Prupe.7G241600, Prupe.8G083100, Prupe.1G309900, Prupe.7G102100, Prupe.2G307500, Prupe.4G025600, Prupe.1G522800, Prupe.5G146500, Prupe.8G119500, Prupe.4G016000, Prupe.7G240200, Prupe.2G183500, Prupe.1G382900, Prupe.7G166200, Prupe.4G036700, Prupe.1G026400, Prupe.7G133400, Prupe.6G193300,
Prupe.5G173100, Prupe.1G378200, Prupe.7G074100, Prupe.6G300200, Prupe.4G050800, Prupe.8G197800, Prupe.6G029700, Prupe.3G157100, Prupe.2G113300, Prupe.4G038900, Prupe.5G103200, Prupe.8G201900, Prupe.7G079000, Prupe.1G282700, Prupe.7G248500, Prupe.3G245100, Prupe.1G530300, Prupe.6G267100, Prupe.7G254600, Prupe.7G127000, Prupe.5G065400, Prupe.6G239700, Prupe.5G230700, Prupe.2G139200, Prupe.8G137500,
Prupe.1G529600, Prupe.2G182200, Prupe.4G061400, Prupe.2G237800, Prupe.8G189800, Prupe.8G026400, Prupe.1G152400, Prupe.8G232400, Prupe.1G419700, Prupe.3G296600, Prupe.2G314800, Prupe.1G431000, Prupe.4G033900, Prupe.1G405600, Prupe.7G243700, Prupe.7G144400, Prupe.3G261800, Prupe.8G234500, Prupe.2G242500, Prupe.5G131900, Prupe.8G001000, Prupe.3G050200, Prupe.4G105200, Prupe.1G011200, Prupe.6G232500,
Prupe.5G203000, Prupe.4G064700, Prupe.1G281700, Prupe.2G286500, Prupe.3G057200, Prupe.3G285000, Prupe.6G050300, Prupe.6G034000, Prupe.4G116700, Prupe.4G144000, Prupe.8G219000, Prupe.5G066500, Prupe.2G254900, Prupe.4G013700, Prupe.8G195000, Prupe.3G131700, Prupe.8G170600, Prupe.6G104400, Prupe.5G053000, Prupe.7G165000, Prupe.2G075400, Prupe.4G197600, Prupe.6G070900, Prupe.7G237500, Prupe.1G491700,
Prupe.8G172400, Prupe.6G258400, Prupe.2G011300, Prupe.2G255000, Prupe.5G082300, Prupe.6G059500, Prupe.1G034300, Prupe.5G029900, Prupe.2G321800, Prupe.2G178800, Prupe.5G089500, Prupe.2G256800, Prupe.3G172600, Prupe.4G023000, Prupe.6G039600, Prupe.1G063300, Prupe.6G340600, Prupe.3G282000, Prupe.6G080200, Prupe.8G057700, Prupe.8G165600, Prupe.2G214900, Prupe.5G117800, Prupe.4G088200, Prupe.2G288100,
Prupe.5G229400, Prupe.6G337600, Prupe.8G216800, Prupe.5G222200, Prupe.1G338800, Prupe.1G137800, Prupe.8G193100, Prupe.7G074000, Prupe.4G177400, Prupe.6G256200, Prupe.5G188200, Prupe.6G348000, Prupe.6G355600, Prupe.7G229900, Prupe.5G114100, Prupe.7G213100, Prupe.4G158300, Prupe.1G385900, Prupe.2G306800, Prupe.8G137900, Prupe.3G251900, Prupe.1G412100, Prupe.8G216500, Prupe.4G120400, Prupe.1G286700,
Prupe.3G287300, Prupe.7G183000, Prupe.4G019200, Prupe.6G331500, Prupe.6G295800, Prupe.3G258700, Prupe.4G090200, Prupe.2G229500, Prupe.7G200800
